Carbohydrate-active enzymes of one genome, by CAZy family (locus or protein name [GenBank protein]).
Glycoside Hydrolases (GH) in 15 proteins; GlycosylTransferases (GT) in 23 proteins; Polysaccharide Lyases (PL) in 1 proteins; Carbohydrate Esterases (CE) in 2 proteins; Carbohydrate-Binding Modules (CBM) in 6 proteins

GH1 (2): EFD68_01395 [QGV60131.1]; EFD68_11795 (LacG) [QGV62002.1]
GH13 (2): EFD68_07935 [QGV61338.1]; EFD68_02400 (TreC) [QGV60317.1]
GH32 (1): EFD68_10920 [QGV61852.1]
GH73 (4): EFD68_12420 [QGV62628.1]; EFD68_05115 [QGV60809.1]; EFD68_09375 [QGV61608.1]; EFD68_14320 [QGV62471.1]
GH170 (1): EFD68_00990 [QGV62548.1]
GHnc (5): EFD68_10570 [QGV61788.1]; EFD68_07575 [QGV61267.1]; EFD68_00535 [QGV62542.1]; EFD68_11270 [QGV61909.1]; EFD68_13885 [QGV62390.1]
GT2 (6): EFD68_03725 [QGV60548.1]; EFD68_10810 [QGV61833.1]; EFD68_13855 [QGV62385.1]; EFD68_03395 [QGV60483.1]; EFD68_14430 (PgaC) [QGV62492.1]; EFD68_01350 [QGV60124.1]
GT4 (8): EFD68_02995 [QGV60411.1]; EFD68_14340 (GtfA) [QGV62475.1]; EFD68_00685 [QGV60005.1]; EFD68_03000 [QGV60412.1]; EFD68_00825 [QGV60031.1]; EFD68_07335 (BshA) [QGV61222.1]; EFD68_00840 [QGV60034.1]; EFD68_05020 (fragment) [QGV60790.1]
GT8 (1): EFD68_14335 (GtfB) [QGV62474.1]
GT26 (1): EFD68_03375 [QGV60479.1]
GT28 (2): EFD68_04910 [QGV60773.1]; EFD68_07130 [QGV61182.1]
GT51 (3): EFD68_10095 [QGV61704.1]; EFD68_09135 [QGV61563.1]; EFD68_07295 [QGV61214.1]
GT119 (2): EFD68_05430 [QGV60870.1]; EFD68_11200 [QGV61898.1]
PL8 (1): EFD68_11865 [QGV62015.1]
CE4 (1): EFD68_14440 (IcaB) [QGV62494.1]
CE9 (1): EFD68_03710 (NagA) [QGV60545.1]
CBM50 (4): EFD68_07465 (EbpS) [QGV61246.1]; EFD68_00580 (SpA) [QGV59984.1]; EFD68_04020 [QGV60605.1]; EFD68_06175 [QGV61004.1]
CBM50+CBM50 (1): EFD68_03525 [QGV60509.1]
CBM50+CBM50+CBM50 (1): EFD68_02345 [QGV60307.1]

Name of this entry: Staphylococcus aureus P1D5C1.